A KEGG organism pathway
Organism: Thermacetogenium phaeum (Prokaryotes > Bacteria > Clostridia > Thermacetogenium)
Projected from a reference pathway through KEGG orthologs, so not all of it need apply to this organism.

Reaction sequence 1 (genes listed for only part of it)
(1) CO2 + D-Ribulose 1,5-bisphosphate => 3-Phospho-D-glycerate. Reaction R00024. No gene is listed for this step.
(2) 3-Phospho-D-glycerate => 3-Phospho-D-glyceroyl phosphate. ATP + 3-Phospho-D-glycerate <=> ADP + 3-Phospho-D-glyceroyl phosphate (R01512, EC 2.7.2.3). Catalysed by phosphoglycerate kinase: pgk (Tph_c06750).
(3) 3-Phospho-D-glyceroyl phosphate => D-Glyceraldehyde 3-phosphate. D-Glyceraldehyde 3-phosphate + Orthophosphate + NAD+ <=> 3-Phospho-D-glyceroyl phosphate + NADH + H+ (R01061, EC 1.2.1.12). Catalysed by glyceraldehyde 3-phosphate dehydrogenase (phosphorylating): gap (Tph_c06740).
(4) D-Glyceraldehyde 3-phosphate <=> Glycerone phosphate (R01015, EC 5.3.1.1). Catalysed by triosephosphate isomerase (TIM): tpiA (Tph_c06760).
(5) D-Glyceraldehyde 3-phosphate + Glycerone phosphate => D-Fructose 1,6-bisphosphate. D-Fructose 1,6-bisphosphate <=> Glycerone phosphate + D-Glyceraldehyde 3-phosphate (R01068, EC 4.1.2.13). Catalysed by fructose-bisphosphate aldolase, class II: fba (Tph_c27830).
(6) D-Fructose 1,6-bisphosphate => D-Fructose 6-phosphate. Reaction R00762. No gene is listed for this step.
(7) D-Fructose 6-phosphate + D-Glyceraldehyde 3-phosphate <=> D-Erythrose 4-phosphate + D-Xylulose 5-phosphate (R01067, EC 2.2.1.1). Catalysed by transketolase: Tph_c06510, Tph_c06520.
(8) D-Erythrose 4-phosphate + Glycerone phosphate => Sedoheptulose 1,7-bisphosphate. Sedoheptulose 1,7-bisphosphate <=> Glycerone phosphate + D-Erythrose 4-phosphate (R01829, EC 4.1.2.13). Catalysed by fructose-bisphosphate aldolase, class II: fba.
(9) From the product of step 7: D-Erythrose 4-phosphate + D-Fructose 6-phosphate => Sedoheptulose 7-phosphate + D-Glyceraldehyde 3-phosphate. Sedoheptulose 7-phosphate + D-Glyceraldehyde 3-phosphate <=> D-Erythrose 4-phosphate + D-Fructose 6-phosphate (R08575, EC 2.2.1.2). Catalysed by transaldolase: fsa (Tph_c27820).
(10) From the product of step 8: Sedoheptulose 1,7-bisphosphate => Sedoheptulose 7-phosphate. Reaction R01845. No gene is listed for this step.
(11) Sedoheptulose 7-phosphate + D-Glyceraldehyde 3-phosphate <=> D-Ribose 5-phosphate + D-Xylulose 5-phosphate (R01641, EC 2.2.1.1). Catalysed by transketolase: Tph_c06510, Tph_c06520.
(12) D-Ribose 5-phosphate <=> D-Ribulose 5-phosphate (R01056, EC 5.3.1.6). Catalysed by ribose 5-phosphate isomerase B: ywlF (Tph_c27500).
(13) From the product of step 11: D-Xylulose 5-phosphate => D-Ribulose 5-phosphate. D-Ribulose 5-phosphate <=> D-Xylulose 5-phosphate (R01529, EC 5.1.3.1). Catalysed by ribulose-phosphate 3-epimerase: Tph_c14210.
(14) D-Ribulose 5-phosphate => D-Ribulose 1,5-bisphosphate. Reaction R01523. No gene is listed for this step.

Further reactions
Pyruvate => Phosphoenolpyruvate. ATP + Pyruvate + Orthophosphate <=> AMP + Phosphoenolpyruvate + Diphosphate (R00206, EC 2.7.9.1). Catalysed by pyruvate, orthophosphate dikinase: ppdK (Tph_c05800).

This pathway is Carbon fixation in photosynthetic organisms - Thermacetogenium phaeum.
KEGG pathway tpz00710
Class: Metabolism > Energy metabolism
